Protoheme biosynthesis in Streptomyces pacificus

Class: Porphyrin-containing compound metabolism. Proteins placed by automatic annotation (unreviewed entries).

Member: coproporphyrinogen III oxidase (coproporphyrin-forming) (EC 1.3.3.15). Genes: hemG (SCWH03_40600, A0A6A0AY11)
  coproporphyrinogen III + 3 O2 = coproporphyrin III + 3 H2O2 [RHEA:43436]
Member: coproporphyrin ferrochelatase (EC 4.99.1.9). Genes: cpfC (SCWH03_47080, A0A6A0B007)
  Fe-coproporphyrin III + 2 H(+) = coproporphyrin III + Fe(2+) [RHEA:49572]
